A KEGG organism pathway
Organism: Sphingobium sp. TKS (Prokaryotes > Bacteria > Alphaproteobacteria > Sphingobium)
Genes are placed on KEGG's reference pathway by orthology. The organism may not use every step.

Reactions
L-Aspartate => 4-Phospho-L-aspartate. ATP + L-Aspartate <=> ADP + 4-Phospho-L-aspartate (R00480, EC 2.7.2.4). Catalysed by aspartate kinase: K426_06755, K426_26470.
Sulfate => Adenylyl sulfate. ATP + Sulfate <=> Diphosphate + Adenylyl sulfate (R00529, EC 2.7.7.4). Catalysed by bifunctional enzyme CysN/CysC: K426_22194, K426_24339; sulfate adenylyltransferase subunit 2: K426_22199, K426_24334.
Pyruvate + L-Aspartate 4-semialdehyde => (2S,4S)-4-Hydroxy-2,3,4,5-tetrahydrodipicolinate. L-Aspartate 4-semialdehyde + Pyruvate <=> (2S,4S)-4-Hydroxy-2,3,4,5-tetrahydrodipicolinate + H2O (R10147, EC 4.3.3.7). Catalysed by 4-hydroxy-tetrahydrodipicolinate synthase: K426_19520.
(2S,4S)-4-Hydroxy-2,3,4,5-tetrahydrodipicolinate => 2,3,4,5-Tetrahydrodipicolinate. 2,3,4,5-Tetrahydrodipicolinate + NAD+ + H2O <=> (2S,4S)-4-Hydroxy-2,3,4,5-tetrahydrodipicolinate + NADH + H+ (R04198, EC 1.17.1.8). Catalysed by 4-hydroxy-tetrahydrodipicolinate reductase: K426_13960.
(2S,4S)-4-Hydroxy-2,3,4,5-tetrahydrodipicolinate => 2,3,4,5-Tetrahydrodipicolinate. 2,3,4,5-Tetrahydrodipicolinate + NADP+ + H2O <=> (2S,4S)-4-Hydroxy-2,3,4,5-tetrahydrodipicolinate + NADPH + H+ (R04199, EC 1.17.1.8). Catalysed by 4-hydroxy-tetrahydrodipicolinate reductase: K426_13960.

Other genes on the map
K426_13185: aspartate-semialdehyde dehydrogenase [K00133; EC 1.2.1.11]

The pathway described above: Monobactam biosynthesis - Sphingobium sp. TKS
KEGG pathway spht00261
Class: Metabolism > Biosynthesis of other secondary metabolites

Monobactams are beta-lactam antibiotics containing a monocyclic beta-lactam nucleus, which is structurally different from penicillin and cephalosporin core structures with another fused ring. This diagram shows biosynthesis of nocardicin A, a naturally occurring monobactam, via the pentapeptide formed by condensation of L-4-hydroxyphenylglycine (L-pHPG), L-arginine and L-serine. Other naturally occurring monobactams are also shown but the biosynthetic pathway is not yet fully characterized. Sulfazecin and other 3-aminomonobactamic acid derivatives are derived from serine or threonine, and tabtoxinine-beta-lactam is a phytotoxin. Aztreonam, a synthetic monobactam originally isolated as SQ 26,180 from Chromobacterium violaceum, is the first clinically used monobactam.
